# Cellular respiration > oxidative phosphorylation > cytochrome c reductase complex > component cytochrome c1

Organism: Pisum sativum
Source: MapMan bin assignment (PLAZA 5.0)

Genes assigned to this bin (5):
Psat5g156760, Psat5g211040, Psat5g208320, Psat1g084720, Psat1g084640

Identifier: 2.4.3.2
Parent bin: Cellular respiration > oxidative phosphorylation > cytochrome c reductase complex
